Dafachronic acid biosynthesis in Mesembrinibis cayennensis

Class: Steroid hormone biosynthesis. Proteins placed by automatic annotation (unreviewed entries).

Member: cholesterol 7-desaturase (EC 1.14.19.21). Genes: Daf36 (MESCAY_R03042, A0A7L0PRF1)
  cholesterol + NADPH + O2 + H(+) = 7-dehydrocholesterol + NADP(+) + 2 H2O [RHEA:45024]
  cholesterol + NADH + O2 + H(+) = 7-dehydrocholesterol + NAD(+) + 2 H2O [RHEA:51644]
